A KEGG organism pathway
Organism: Zygotorulaspora mrakii (Eukaryotes > Fungi > Ascomycetes > Saccharomycetes)
The steps and any description are KEGG's general ones. This genome's genes are matched to them by orthology.
Only part of this genome's gene assignments is listed here.

Reaction sequence 1 (genes listed for only part of it):
(1) Pimeloyl-[acyl-carrier protein] => 8-Amino-7-oxononanoate. Reaction R10124.
(2) New starting compound: Pimeloyl-CoA => 8-Amino-7-oxononanoate. Reaction R03210.
(3) 8-Amino-7-oxononanoate => 7,8-Diaminononanoate. S-Adenosyl-L-methionine + 8-Amino-7-oxononanoate <=> S-Adenosyl-4-methylthio-2-oxobutanoate + 7,8-Diaminononanoate (R03231, EC 2.6.1.62). Catalysed by adenosylmethionine---8-amino-7-oxononanoate aminotransferase: HG535_0C06290, HG535_0G05240.
(4) 7,8-Diaminononanoate => Dethiobiotin. ATP + 7,8-Diaminononanoate + CO2 <=> ADP + Orthophosphate + Dethiobiotin (R03182, EC 6.3.3.3). Catalysed by dethiobiotin synthetase: HG535_0C06300.
(5) Dethiobiotin => Biotin. Dethiobiotin + Sulfur donor + 2 S-Adenosyl-L-methionine + 2 e- + 2 H+ <=> Biotin + 2 L-Methionine + 2 5'-Deoxyadenosine (R01078, EC 2.8.1.6). Catalysed by biotin synthase: HG535_0C00740.

Further reactions:
- Malonyl-[acp] methyl ester => 3-Ketoglutaryl-[acp] methyl ester. Malonyl-[acp] methyl ester + Malonyl-[acyl-carrier protein] <=> 3-Ketoglutaryl-[acp] methyl ester + CO2 + Acyl-carrier protein (R10115, EC 2.3.1.179). Catalysed by 3-oxoacyl-[acyl-carrier-protein] synthase II: HG535_0F03750.
- 3-Ketoglutaryl-[acp] methyl ester => 3-Hydroxyglutaryl-[acp] methyl ester. 3-Ketoglutaryl-[acp] methyl ester + NADPH + H+ <=> 3-Hydroxyglutaryl-[acp] methyl ester + NADP+ (R10116, EC 1.1.1.100). Catalysed by 3-oxoacyl-[acyl-carrier protein] reductase: HG535_0C05420.
- Glutaryl-[acp] methyl ester => 3-Ketopimeloyl-[acp] methyl ester. Glutaryl-[acp] methyl ester + Malonyl-[acyl-carrier protein] <=> 3-Ketopimeloyl-[acp] methyl ester + CO2 + Acyl-carrier protein (R10119, EC 2.3.1.179). Catalysed by 3-oxoacyl-[acyl-carrier-protein] synthase II: HG535_0F03750.
- 3-Ketopimeloyl-[acp] methyl ester => 3-Hydroxypimeloyl-[acp] methyl ester. 3-Ketopimeloyl-[acp] methyl ester + NADPH + H+ <=> 3-Hydroxypimeloyl-[acp] methyl ester + NADP+ (R10120, EC 1.1.1.100). Catalysed by 3-oxoacyl-[acyl-carrier protein] reductase: HG535_0C05420.
- 8-Amino-7-(carboxyamino)nonanoate => Dethiobiotin. 8-Amino-7-(carboxyamino)nonanoate + ATP <=> Dethiobiotin + ADP + Orthophosphate (R12934, EC 6.3.3.3). Catalysed by dethiobiotin synthetase: HG535_0C06300.
- Biotin => Biotinyl-5'-AMP. ATP + Biotin <=> Diphosphate + Biotinyl-5'-AMP (R01074, EC 6.3.4.10, 6.3.4.11, 6.3.4.15, 6.3.4.9). Catalysed by biotin---protein ligase: HG535_0E04840.
- Biotinyl-5'-AMP => Holo-[carboxylase]. Biotinyl-5'-AMP + Apo-[carboxylase] <=> AMP + Holo-[carboxylase] (R05145, EC 6.3.4.10, 6.3.4.11, 6.3.4.15, 6.3.4.9). Catalysed by biotin---protein ligase: HG535_0E04840.

This pathway is Biotin metabolism - Zygotorulaspora mrakii.
KEGG pathway zmk00780
Class: Metabolism > Metabolism of cofactors and vitamins

Biotin (vitamin H or vitamin B7) is the essential cofactor of biotin-dependent carboxylases, such as pyruvate carboxylase and acetyl-CoA carboxylase. Mammals cannot synthesize biotin, while in bacteria, fungi, and plants it is synthesized from pimelate thioester through different pathways. In E. coli and many organisms, pimelate thioester is derived from malonyl-ACP. The pathway starts with the methylation to malonyl-ACP methyl ester, followed by the fatty acid chain elongation cycle to form pimeloyl-ACP methyl ester, which is then demethylated to form pimeloyl-ACP. Pimeloyl-ACP is converted to biotin through the final four steps in the biotin bicyclic ring assembly, which are conserved among biotin-producing organisms. In B. subtilis, biotin is derived from pimeloyl-ACP formed by oxidative cleavage of long-chain acyl-ACPs. Some bacteria synthesize biotin from pimeloyl-CoA derived from pimelate. Biotin is covalently attached to biotin-dependent carboxylase by biotin protein ligase, also known as holocarboxylase synthase in mammals, to form an active holocarboxylase. After degradation of the biotinylated carboxylase into biocytin, it is further degraded by biotinidase to release free biotin, which is recycled in holocarboxylase synthesis. Biotin is catabolized by beta-oxidation of the valeric acid side chain or oxidation of sulfur in the heterocyclic ring.
